Organism: Brachybacterium endophyticum. Proteins placed by automatic annotation (unreviewed entries).

Sub-pathway: succinyl-CoA from 2-oxoglutarate (dehydrogenase route)
Step 1 of 1: dihydrolipoyllysine-residue succinyltransferase (EC 2.3.1.61); oxoglutarate dehydrogenase (succinyl-transferring) (EC 1.2.4.2). Genes: kgd (DEO23_12330, A0A2U2RHR9)
  N(6)-[(R)-dihydrolipoyl]-L-lysyl-[protein] + succinyl-CoA = N(6)-[(R)-S(8)-succinyldihydrolipoyl]-L-lysyl-[protein] + CoA [RHEA:15213]
  N(6)-[(R)-lipoyl]-L-lysyl-[protein] + 2-oxoglutarate + H(+) = N(6)-[(R)-S(8)-succinyldihydrolipoyl]-L-lysyl-[protein] + CO2 [RHEA:12188]

Sub-pathway: succinate from succinyl-CoA (ligase route)
Step 1 of 1: succinate--CoA ligase (ADP-forming) (EC 6.2.1.5); succinate--CoA ligase (GDP-forming) (EC 6.2.1.4). Genes: sucD (DEO23_03680, A0A2U2RPE2), sucC (DEO23_03675, A0A2U2RPJ1)
  succinate + ATP + CoA = succinyl-CoA + ADP + phosphate [RHEA:17661]
  GTP + succinate + CoA = succinyl-CoA + GDP + phosphate [RHEA:22120]

Sub-pathway: fumarate from succinate (eukaryal route)
Step 1 of 1: succinate dehydrogenase (EC 1.3.5.1). Genes: DEO23_15415 (A0A2U2RGM2)
  a quinone + succinate = fumarate + a quinol [RHEA:40523]

Sub-pathway: (S)-malate from fumarate
Step 1 of 1: fumarate hydratase (EC 4.2.1.2). Genes: aspA (DEO23_04415, A0A2U2RQ08)
  (S)-malate = fumarate + H2O [RHEA:12460]

Sub-pathway: oxaloacetate from (S)-malate (quinone route)
Step 1 of 1: malate dehydrogenase (quinone) (EC 1.1.5.4). Genes: mqo (DEO23_08605, A0A2U2RMI8)
  (S)-malate + a quinone = a quinol + oxaloacetate [RHEA:46012]

Sub-pathway: isocitrate from oxaloacetate
Step 1 of 2: citrate synthase (unknown stereospecificity) (EC 2.3.3.16); citrate (Si)-synthase (EC 2.3.3.1). Genes: DEO23_08200 (A0A2U2RLX6), DEO23_07845 (A0A2U2RM06)
  oxaloacetate + acetyl-CoA + H2O = citrate + CoA + H(+) [RHEA:16845]
Step 2 of 2: aconitate hydratase (EC 4.2.1.3). Genes: acnA (DEO23_11560, A0A2U2RIX4)
  citrate = D-threo-isocitrate [RHEA:10336]

Pathway: tricarboxylic acid cycle (carbohydrate metabolism) in Brachybacterium endophyticum.
